Pathway: Novobiocin biosynthesis - Rhodospirillum rubrum ATCC 11170
KEGG pathway rru00401
Organism: Rhodospirillum rubrum ATCC 11170 (Prokaryotes > Bacteria > Alphaproteobacteria > Rhodospirillum)
Genes are placed on KEGG's reference pathway by orthology. The organism may not use every step.
Class: Metabolism > Biosynthesis of other secondary metabolites

[Reactions]
L-Tyrosine <=> 3-(4-Hydroxyphenyl)pyruvate. L-Tyrosine + 2-Oxoglutarate <=> 3-(4-Hydroxyphenyl)pyruvate + L-Glutamate (R00734, EC 2.6.1.1, 2.6.1.9). Catalysed by aspartate aminotransferase: Rru_A1135; histidinol-phosphate aminotransferase: Rru_A3264.
Prephenate => 3-(4-Hydroxyphenyl)pyruvate. Prephenate + NAD+ <=> 3-(4-Hydroxyphenyl)pyruvate + CO2 + NADH + H+ (R01728, EC 1.3.1.12). Catalysed by cyclohexadieny/prephenate dehydrogenase: Rru_A3263.
